# External stimuli response > gravity > sensing and signalling > transcription factor (SCR)

Organism: Solanum tuberosum
Source: MapMan bin assignment (PLAZA 5.0)

Genes assigned to this bin (1):
- LOC102580378 (protein SCARECROW)

Identifier: 26.3.1.5
Parent bin: External stimuli response > gravity > sensing and signalling
